UMP biosynthesis via de novo pathway in Allosphingosinicella humi

Class: Pyrimidine metabolism. Proteins placed by automatic annotation (unreviewed entries).

Sub-pathway: (S)-dihydroorotate from bicarbonate
Step 1 of 3: carbamoyl-phosphate synthase (glutamine-hydrolyzing) (EC 6.3.5.5); glutaminase (EC 3.5.1.2). Genes: carA (DF286_14115, A0A2U2IYZ9)
  hydrogencarbonate + L-glutamine + 2 ATP + H2O = carbamoyl phosphate + L-glutamate + 2 ADP + phosphate + 2 H(+) [RHEA:18633]
  L-glutamine + H2O = L-glutamate + NH4(+) [RHEA:15889]
Step 1 of 3: carbamoyl-phosphate synthase (glutamine-hydrolyzing) (EC 6.3.5.5); carbamoyl-phosphate synthase (ammonia) (EC 6.3.4.16). Genes: carB (DF286_14105, A0A2U2IYU9)
  hydrogencarbonate + L-glutamine + 2 ATP + H2O = carbamoyl phosphate + L-glutamate + 2 ADP + phosphate + 2 H(+) [RHEA:18633]
  hydrogencarbonate + NH4(+) + 2 ATP = carbamoyl phosphate + 2 ADP + phosphate + 2 H(+) [RHEA:18029]
Step 2 of 3: aspartate carbamoyltransferase (EC 2.1.3.2). Genes: pyrB (DF286_13015, A0A2U2J5S8)
  carbamoyl phosphate + L-aspartate = N-carbamoyl-L-aspartate + phosphate + H(+) [RHEA:20013]
Step 3 of 3: dihydroorotase (EC 3.5.2.3). Genes: pyrC (DF286_04495, A0A2U2J1J1)
  (S)-dihydroorotate + H2O = N-carbamoyl-L-aspartate + H(+) [RHEA:24296]

Sub-pathway: orotate from (S)-dihydroorotate (quinone route)
Step 1 of 1: dihydroorotate dehydrogenase (quinone) (EC 1.3.5.2). Genes: pyrD (DF286_05670, A0A2U2J6A4)
  (S)-dihydroorotate + a quinone = orotate + a quinol [RHEA:30187]

Sub-pathway: UMP from orotate
Step 1 of 2: orotate phosphoribosyltransferase (EC 2.4.2.10). Genes: pyrE (DF286_07115, A0A2U2J2U8)
  orotidine 5'-phosphate + diphosphate = orotate + 5-phospho-alpha-D-ribose 1-diphosphate [RHEA:10380]
Step 2 of 2: orotidine-5'-phosphate decarboxylase (EC 4.1.1.23). Genes: pyrF (DF286_12365, A0A2U2J6M9)
  orotidine 5'-phosphate + H(+) = UMP + CO2 [RHEA:11596]
